Organism: Rhodococcus jostii RHA1, genome GCF_000014565.1 (Actinomycetota); 5 of 5 orthologous groups of one pathway present.

- GcvP1, Glycine cleavage system protein P (pyridoxal-binding), N-terminal domain (COG0403; EC 1.4.4.2): RHA1_RS04315 (WP_011594115.1, 950 aa), RHA1_RS14265 (WP_202800460.1, 959 aa), RHA1_RS37775 (WP_007296138.1, 469 aa)
- GcvP2, Glycine cleavage system protein P (pyridoxal-binding), C-terminal domain (COG1003; EC 1.4.4.2): RHA1_RS04315 (WP_011594115.1, 950 aa), RHA1_RS14265 (WP_202800460.1, 959 aa), RHA1_RS37770 (WP_007296139.1, 518 aa)
- GcvT, Glycine cleavage system protein T (aminomethyltransferase) (COG0404; EC 2.1.2.10): RHA1_RS05545 (WP_009473792.1, 366 aa), RHA1_RS08805 (WP_011594737.1, 820 aa), RHA1_RS08845 (WP_011594744.1, 954 aa), RHA1_RS14270 (WP_011595610.1, 371 aa)
- GcvH, Glycine cleavage system protein H (lipoate-binding) (COG0509): RHA1_RS04340 (WP_005562897.1, 134 aa), RHA1_RS08865 (WP_011594748.1, 137 aa), RHA1_RS14275 (WP_009475688.1, 134 aa)
- Lpd, Dihydrolipoyl dehydrogenase (COG1249; EC 1.8.1.4): RHA1_RS10445 (WP_011594956.1, 466 aa), RHA1_RS14255 (WP_011595606.1, 457 aa), RHA1_RS16085 (WP_011595967.1, 457 aa), RHA1_RS16380 (WP_011596019.1, 458 aa), RHA1_RS27135 (WP_011597730.1, 477 aa), RHA1_RS27870 (WP_011597836.1, 654 aa), RHA1_RS30615 (WP_011598218.1, 467 aa), RHA1_RS32310 (WP_011598450.1, 461 aa), RHA1_RS42945 (WP_011600301.1, 455 aa)

Pathway or system: Glycine cleavage.
